EMBL GEMs Thioclava indica DT23 4: Histidine metabolism
Organism: Thioclava indica DT23 4
15 reactions and 19 genes.
The model file names no subsystems; reactions are grouped by the subsystem or pathway that their identifiers have in BiGG, VMH, KEGG or MetaCyc, so a group may be only a fragment of its pathway.

- ATP + Alpha-D-Ribose 5-phosphate ⇌ AMP + H+ + 5-Phospho-alpha-D-ribose 1-diphosphate in the cytosol. Phosphoribosylpyrophosphate synthetase (EC 2.7.6.1), encoded by WP_038129416.1.
- ATP + 5-Phospho-alpha-D-ribose 1-diphosphate → Diphosphate + 1-(5-Phosphoribosyl)-ATP in the cytosol. ATP phosphoribosyltransferase (EC 2.4.2.17), encoded by WP_038132098.1.
- H2O + 1-(5-Phosphoribosyl)-ATP → H+ + Diphosphate + 1-(5-Phosphoribosyl)-AMP in the cytosol. Phosphoribosyl-ATP pyrophosphatase (EC 3.6.1.31), encoded by WP_038129173.1 or WP_038131688.1.
- H2O + 1-(5-Phosphoribosyl)-AMP → 1-(5-Phosphoribosyl)-5-[(5-phosphoribosylamino)methylideneamino]imidazole-4-carboxamide in the cytosol. Phosphoribosyl-AMP cyclohydrolase (EC 3.5.4.19), encoded by WP_038129173.1.
- 1-(5-Phosphoribosyl)-5-[(5-phosphoribosylamino)methylideneamino]imidazole-4-carboxamide ⇌ 5-[(5-phospho-1-deoxyribulos-1-ylamino)methylideneamino]-1-(5-phosphoribosyl)imidazole-4-carboxamide in the cytosol. 1-(5-phosphoribosyl)-5-[(5-phosphoribosylamino)methylideneamino)imidazole-4-carboxamide isomerase (EC 5.3.1.16), encoded by WP_038132264.1.
- L-Glutamine + 5-[(5-phospho-1-deoxyribulos-1-ylamino)methylideneamino]-1-(5-phosphoribosyl)imidazole-4-carboxamide → 5-Amino-1-(5-Phospho-D-ribosyl)imidazole-4-carboxamide + D-erythro-1-(Imidazol-4-yl)glycerol 3-phosphate + L-Glutamate + H+ in the cytosol. Imidazole-glycerol-3-phosphate synthase (EC 4.1.3.-), encoded by WP_038131842.1 or (WP_038131842.1 and WP_038132268.1).
- D-erythro-1-(Imidazol-4-yl)glycerol 3-phosphate → H2O + 3-(Imidazol-4-yl)-2-oxopropyl phosphate in the cytosol. Imidazoleglycerol-phosphate dehydratase (EC 4.2.1.19), encoded by WP_038132270.1.
- L-Glutamate + 3-(Imidazol-4-yl)-2-oxopropyl phosphate → 2-Oxoglutarate + L-Histidinol phosphate in the cytosol. Histidinol-phosphate transaminase (EC 2.6.1.9), encoded by WP_038129427.1 or WP_038132839.1.
- H2O + L-Histidinol phosphate → L-Histidinol + Phosphate in the cytosol. Histidinol-phosphatase (EC 3.1.3.15), no gene assigned.
- H2O + L-Histidinol + 2 NAD+ → 3 H+ + L-Histidine + 2 NADH in the cytosol. Histidinol dehydrogenase (EC 1.1.1.23), encoded by WP_038129093.1 or WP_038130533.1.
- L-Histidine → Ammonium + Urocanate in the cytosol. Histidase r (EC 4.3.1.3), encoded by WP_038129068.1 or WP_051697331.1.
- H2O + Urocanate → 4-Imidazolone-5-propanoate in the cytosol. Urocanase (EC 4.2.1.49), encoded by WP_038129063.1 or WP_038132418.1.
- H2O + 4-Imidazolone-5-propanoate → H+ + N-Formimidoyl-L-glutamate in the cytosol. Imidazolonepropionase (EC 3.5.2.7), encoded by WP_038129069.1.
- 2 H+ + H2O + N-Formimidoyl-L-glutamate → Ammonia + N-Formyl-L-glutamate in the cytosol. FORGLUIH (EC 3.5.3.13), encoded by WP_038129071.1.
- H2O + N-Formyl-L-glutamate → Formate + L-Glutamate + 2 H+ in the cytosol. N-Formyl-L-glutamate amidohydrolase (EC 3.5.1.68), encoded by WP_038129065.1.